# Solute transport > primary active transport > P-type ATPase superfamily > P4 family

Organism: Cucumis sativus
Source: MapMan bin assignment (MapMan store resource 536)

Solute transport > primary active transport > P-type ATPase superfamily > P4 family > phospholipid flippase complex (13):
- csav3_1g006390
- csav3_6g013450
- csav3_5g032080
- csav3_4g027210
- csav3_6g051940
- csav3_2g010880
- csav3_6g004500
- csav3_5g033790
- csav3_3g018000
- csav3_7g005820
- csav3_7g034680
- csav3_6g004510
- csav3_1g006380

Identifier: 24.1.2.4
Parent bin: Solute transport > primary active transport > P-type ATPase superfamily
Child terms with annotated genes: Solute transport > primary active transport > P-type ATPase superfamily > P4 family > phospholipid flippase complex (13)
